Cellular respiration > oxidative phosphorylation > NADH dehydrogenase complex > module P (proton translocation) > component ND3/NQO7
Magnolia biondii, MapMan bin assignment (PLAZA 5.0)

Identifier: 2.4.1.3.3
Parent bin: Cellular respiration > oxidative phosphorylation > NADH dehydrogenase complex > module P (proton translocation)

Genes assigned to this bin (2):
- MBI05_g05342_MAGBIO
- MBI06_g25391_MAGBIO
